Protoporphyrin-IX biosynthesis in Lacrimispora algidixylanolytica

Class: Porphyrin-containing compound metabolism. Proteins placed by automatic annotation (unreviewed entries).

Sub-pathway: 5-aminolevulinate from L-glutamyl-tRNA(Glu)
Step 1 of 2: glutamyl-tRNA reductase (EC 1.2.1.70). Genes: hemA (BET01_15130, A0A419T7F2)
  (S)-4-amino-5-oxopentanoate + tRNA(Glu) + NADP(+) = L-glutamyl-tRNA(Glu) + NADPH + H(+) [RHEA:12344]
Step 2 of 2: glutamate-1-semialdehyde 2,1-aminomutase (EC 5.4.3.8). Genes: hemL (BET01_15150, A0A419T732)
  (S)-4-amino-5-oxopentanoate = 5-aminolevulinate [RHEA:14265]

Sub-pathway: coproporphyrinogen-III from 5-aminolevulinate
Step 1 of 4: porphobilinogen synthase (EC 4.2.1.24). Genes: BET01_08865 (A0A419SW69)
  2 5-aminolevulinate = porphobilinogen + 2 H2O + H(+) [RHEA:24064]
